Pathway: alpha-Linolenic acid metabolism - Natrinema sp. J7-2
KEGG pathway nat00592
Organism: Natrinema sp. J7-2 (Prokaryotes > Archaea > Methanobacteriota > Natrinema)
The steps and any description are KEGG's general ones. This genome's genes are matched to them by orthology.
Only part of this genome's gene assignments is listed here.
Class: Metabolism > Lipid metabolism

Reactions
  3-Oxo-OPC8-CoA => OPC6-CoA. OPC6-CoA + Acetyl-CoA <=> CoA + 3-Oxo-OPC8-CoA (R07891, EC 2.3.1.16). Catalysed by acetyl-CoA acyltransferase: NJ7G_0114, NJ7G_0174.
  3-Oxo-OPC6-CoA => OPC4-CoA. OPC4-CoA + Acetyl-CoA <=> CoA + 3-Oxo-OPC6-CoA (R07895, EC 2.3.1.16). Catalysed by acetyl-CoA acyltransferase: NJ7G_0114, NJ7G_0174.
  3-Oxo-OPC4-CoA => (+)-7-Isojasmonic acid CoA. (+)-7-Isojasmonic acid CoA + Acetyl-CoA <=> CoA + 3-Oxo-OPC4-CoA (R07899, EC 2.3.1.16). Catalysed by acetyl-CoA acyltransferase: NJ7G_0114, NJ7G_0174.
